# Amino acid metabolism > shikimate group amino acid biosynthesis > phenylalanine and tyrosine

Organism: Marchantia polymorpha
Source: MapMan bin assignment (MapMan store resource 538)

Amino acid metabolism > shikimate group amino acid biosynthesis > phenylalanine and tyrosine > chorismate mutase (1):
mapoly0028s0048

Amino acid metabolism > shikimate group amino acid biosynthesis > phenylalanine and tyrosine > prephenate aminotransferase (PPA-AT) (1):
mapoly0058s0104

Amino acid metabolism > shikimate group amino acid biosynthesis > phenylalanine and tyrosine > arogenate dehydrogenase (ADH) (1):
mapoly0031s0116

Amino acid metabolism > shikimate group amino acid biosynthesis > phenylalanine and tyrosine > arogenate dehydratase (ADT) (4):
mapoly0024s0086, mapoly0024s0087, mapoly0071s0057, mapoly0204s0012

Identifier: 4.5.2
Parent bin: Amino acid metabolism > shikimate group amino acid biosynthesis
Child terms with annotated genes: Amino acid metabolism > shikimate group amino acid biosynthesis > phenylalanine and tyrosine > chorismate mutase (1); Amino acid metabolism > shikimate group amino acid biosynthesis > phenylalanine and tyrosine > prephenate aminotransferase (PPA-AT) (1); Amino acid metabolism > shikimate group amino acid biosynthesis > phenylalanine and tyrosine > arogenate dehydrogenase (ADH) (1); Amino acid metabolism > shikimate group amino acid biosynthesis > phenylalanine and tyrosine > arogenate dehydratase (ADT) (4)
